Gluconeogenesis in Methyloprofundus sedimenti

Class: Carbohydrate biosynthesis. Proteins placed by automatic annotation (unreviewed entries).

Member: pyruvate, water dikinase (EC 2.7.9.2). Genes: AU255_04890 (A0A1V8M6R5), AU255_12200 (A0A1V8MAK2)
  pyruvate + ATP + H2O = phosphoenolpyruvate + AMP + phosphate + 2 H(+) [RHEA:11364]
Member: glucose-6-phosphate isomerase (EC 5.3.1.9). Genes: pgi (AU255_00315, A0A1V8M4B4)
  alpha-D-glucose 6-phosphate = beta-D-fructose 6-phosphate [RHEA:11816]
Member: triose-phosphate isomerase (EC 5.3.1.1). Genes: tpiA (AU255_09135, A0A1V8M9N3)
  D-glyceraldehyde 3-phosphate = dihydroxyacetone phosphate [RHEA:18585]
